lipid IVA biosynthesis (generic) in Hypericibacter adhaerens
Subsystem of Hypericibacter-adhaerens (paromita98/RECONSTRUCTION-OF-GENOME-SCALE-METABOLIC-MODEL), a genome-scale metabolic model of Hypericibacter adhaerens. It holds 6 reactions and 3 genes.

1. (R)-3-Hydroxytetradecanoly-[acyl-carrier-protein]:UDP-N-acetyl-glucosamine 3-O-(3-hydroxytetradecanoyl)transferase (rxn06729_c0), EC 2.3.1.129
   UDP-N-acetylglucosamine + HMA -> UDP-3-O-(beta-hydroxymyristoyl)-N-acetylglucosamine + ACP  (cytosol)
   Genes: NZ_CP042582_1_2578558_2577824

2. UDP-3-O-[(3R)-3-hydroxymyristoyl]-N-acetylglucosamine amidohydrolase (rxn03146_c0), EC 3.5.1.108
   H2O + UDP-3-O-(beta-hydroxymyristoyl)-N-acetylglucosamine <-> Acetate + UDP-3-O-(beta-hydroxymyristoyl)-D-glucosamine  (cytosol)
   Genes: NZ_CP042582_1_1267974_1267138

3. (3R)-3-hydroxymyristoyl-[acyl-carrier protein]:UDP-3-O-[(3R)-3-hydroxymyristoyl]-alpha-D-glucosamine N-acetyltransferase (rxn06723_c0), EC 2.3.1.191
   UDP-3-O-(beta-hydroxymyristoyl)-D-glucosamine + HMA -> H+ + UDP-2,3-bis(3-hydroxytetradecanoyl)glucosamine + ACP  (cytosol)

4. UDP-2,3-bis[(3R)-3-hydroxymyristoyl]-alpha-D-glucosamine 2,3-bis[(3R)-3-hydroxymyristoyl]-beta-D-glucosaminyl 1-phosphate phosphohydrolase (rxn03130_c0), EC 3.6.1.54
   H2O + UDP-2,3-bis(3-hydroxytetradecanoyl)glucosamine -> 2 H+ + UMP + Lipid X  (cytosol)

5. UDP-2,3-bis(3-hydroxytetradecanoyl)glucosamine:2,3-bis-(3-hydroxytetradecanoyl)-alpha-D-glucosaminyl-1-phosphate 2,3-bis(3-hydroxytetradecanoyl)-glucosaminyltransferase (rxn03159_c0), EC 2.4.1.182
   UDP-2,3-bis(3-hydroxytetradecanoyl)glucosamine + Lipid X <-> UDP + Lipid A disaccharide  (cytosol)
   Genes: NZ_CP042582_1_2576899_2575874

6. ATP:2,3,2',3'-tetrakis(3-hydroxytetradecanoyl)-D-glucosaminyl-beta-D-1,6-glucosaminyl-alpha-phosphate 4-O'-phosphotransferase (rxn03181_c0), EC 2.7.1.130
   ATP + Lipid A disaccharide -> H+ + ADP + Lipid IV(A)  (cytosol)

Genes: NZ_CP042582_1_1267974_1267138, NZ_CP042582_1_2576899_2575874, NZ_CP042582_1_2578558_2577824